A KEGG organism pathway
Organism: Paenarthrobacter ilicis (Prokaryotes > Bacteria > Actinomycetota > Paenarthrobacter)
Genes are placed on KEGG's reference pathway by orthology. The organism may not use every step.
Only part of this genome's gene assignments is listed here.

Reaction sequence 1 (genes listed for only part of it):
1) Ammonia => L-Glutamine. ATP + L-Glutamate + Ammonia <=> ADP + Orthophosphate + L-Glutamine (R00253, EC 6.3.1.2). Catalysed by glutamine synthetase: glnA (GMCHHGAN_001514).
2) L-Glutamine => Carbamoyl phosphate. 2 ATP + L-Glutamine + HCO3- + H2O <=> 2 ADP + Orthophosphate + L-Glutamate + Carbamoyl phosphate (R00575, EC 6.3.5.5). Catalysed by carbamoyl-phosphate synthase large subunit: carB (GMCHHGAN_002021); carbamoyl-phosphate synthase small subunit: carA (GMCHHGAN_002022).
3) Carbamoyl phosphate => L-Citrulline. Carbamoyl phosphate + L-Ornithine <=> Orthophosphate + L-Citrulline (R01398, EC 2.1.3.3). Catalysed by ornithine carbamoyltransferase: argF (GMCHHGAN_001420).
4) L-Citrulline => N-(L-Arginino)succinate. Reaction R01954.
5) N-(L-Arginino)succinate => L-Arginine. N-(L-Arginino)succinate <=> Fumarate + L-Arginine (R01086, EC 4.3.2.1). Catalysed by argininosuccinate lyase: argH (GMCHHGAN_001423).
6) L-Arginine => CO2 + Ammonia. Reaction R13308.

Further reactions:
  N-Acetyl-L-glutamate => N-Acetyl-L-glutamate 5-phosphate. ATP + N-Acetyl-L-glutamate <=> ADP + N-Acetyl-L-glutamate 5-phosphate (R02649, EC 2.7.2.8). Catalysed by acetylglutamate kinase: argB (GMCHHGAN_001418).
  N-Acetyl-L-glutamate 5-phosphate => N-Acetyl-L-glutamate 5-semialdehyde. N-Acetyl-L-glutamate 5-semialdehyde + Orthophosphate + NADP+ <=> N-Acetyl-L-glutamate 5-phosphate + NADPH + H+ (R03443, EC 1.2.1.38). Catalysed by N-acetyl-gamma-glutamyl-phosphate reductase: argC (GMCHHGAN_001416).
  L-Glutamate <=> Ammonia. L-Glutamate + NADP+ + H2O <=> 2-Oxoglutarate + Ammonia + NADPH + H+ (R00248, EC 1.4.1.4). Catalysed by glutamate dehydrogenase (NADP+): gdhA (GMCHHGAN_002977).
  L-Glutamine => Ammonia. L-Glutamine + H2O <=> L-Glutamate + Ammonia (R00256, EC 6.3.5.5). Catalysed by carbamoyl-phosphate synthase large subunit: carB; carbamoyl-phosphate synthase small subunit: carA.
  Urea => Ammonia + HCO3-. Urea + 2 H2O <=> HCO3- + 2 Ammonia (R13420, EC 3.5.1.5). Catalysed by urease subunit alpha: ureC (GMCHHGAN_000174).

Name of this pathway: Arginine biosynthesis - Paenarthrobacter ilicis
KEGG pathway pil00220
Class: Metabolism > Amino acid metabolism
